Lipid metabolism > lipid degradation > triacylglycerol lipase activities > diacyl-/triacylglycerol lipase activities > lipase (Patatin/SDP)
Phyllostachys edulis, MapMan bin assignment (PLAZA 5.0)

Identifier: 5.7.1.2.1
Parent bin: Lipid metabolism > lipid degradation > triacylglycerol lipase activities > diacyl-/triacylglycerol lipase activities

Genes assigned to this bin (4):
PH02Gene00776, PH02Gene24655, PH02Gene29184, PH02Gene31441
